RNA processing > pre-mRNA splicing > spliceosome-associated non-snRNP MOS4-associated complex (MAC) > associated components > component ISY1/MAC8
Chenopodium quinoa, MapMan bin assignment (PLAZA 5.0)

Identifier: 16.2.5.2.4
Parent bin: RNA processing > pre-mRNA splicing > spliceosome-associated non-snRNP MOS4-associated complex (MAC) > associated components

Genes assigned to this bin (2):
- AUR62031104
- AUR62014898
